A KEGG organism pathway
Organism: Rhizobium johnstonii (Prokaryotes > Bacteria > Alphaproteobacteria > Rhizobium)
The steps and any description are KEGG's general ones. This genome's genes are matched to them by orthology.

Interactions and regulation (reference wiring, genes placed by orthology):
UDPMurNAc(oyl-L-Ala-D-gamma-Glu-L-Lys-D-Ala-D-Ala) inhibits RL3158 [ampR].
RL3158 [ampR] represses expression of ampC/beta-lactamase.
nagZ/RL4489 [nagZ]/pRL110439 [nagZ] indirectly inhibits RL3158 [ampR].
ampC/beta-lactamase inhibits beta-Lactam antibiotics.
beta-Lactam antibiotics inhibits pbpF group (pbpF, RL1743 [mrcA], RL0153 [mrcA], pRL110261 [mrcA]), RL3313 [ftsI] and the complex of rmeB/RL2666 [acrB] + rmeA/RL2667 [acrA].
beta-Lactam antibiotics indirectly activates oppA group (oppA, oppB, oppC, oppD, oppF).
oppA group indirectly activates nagZ/RL4489 [nagZ]/pRL110439 [nagZ].
beta-lactamase/pRL110477 [penP] inhibits beta-Lactam antibiotics.

Genes:
nagZ (RL2043): putative beta-hexosaminidase/N-acetyl-beta-glucosaminidase [K01207; EC 3.2.1.52]
RL4489: putative glycosyl hydrolase [K01207; EC 3.2.1.52]
pRL110439: putative glycosyl transferase [K01207; EC 3.2.1.52]
RL3158: putative HTH-type transcriptional regulator [K17850]
ampC (RL3159): putative beta-lactamase family protein [K01467; EC 3.5.2.6]
oppA (RL3543): putative solute-binding component of ABC transporter [K15580]
oppB (RL3544): putative transmembrane component of ABC transporter protein [K15581]
oppC (RL3545): putative transmembrane component of ABC transporter protein [K15582]
oppD (RL3546): putative ATP-binding component of ABC transporter protein [K15583]
oppF (RL3547): putative ATP-binding component of ABC transporter protein [K10823]
beta-lactamase (RL1352): putative exported beta-lactamase [K01467, K17836; EC 3.5.2.6, 3.5.2.6]
pRL110477: conserved hypothetical protein [K17836; EC 3.5.2.6]
RL2667: putative HlyD family protein [K03585]
rmeA (RL3874): putative RND family transporter [K03585]
RL2666: putative RND family multidrug efflux transporter [K18138]
rmeB (RL3875): putative RND family transmembrane transporter [K18138]
RL1743: putative peptidoglycan transglycosylase penicillin-binding protein 1A [K05366; EC 2.4.99.28, 3.4.16.4]
pbpF (RL1393): putative peptidoglycan biosynthesis/penicillin binding protein [K05366; EC 2.4.99.28, 3.4.16.4]
RL0153: putative penicillin-binding transpeptidase/transglycosylase protein [K05366; EC 2.4.99.28, 3.4.16.4]
pRL110261: putative cell division (penicillin-binding family) protein [K05366; EC 2.4.99.28, 3.4.16.4]
RL3313: putative penicillin binding protein [K03587; EC 3.4.16.4]

Name of this pathway: beta-Lactam resistance - Rhizobium johnstonii
KEGG pathway rle01501
Class: Human Diseases > Drug resistance: antimicrobial

The beta-lactam antibiotics are the most widely used group of antibiotics, which exert their effect by interfering with the structural crosslinking of peptidoglycans in bacterial cell walls. Over the past decades, a rapid increase in the number of beta-lactam-resistant clinical isolates is observed. Bacterial resistance to beta-lactam antibiotics can be achieved by any of the following strategies: producing inactivating enzymes called beta-lactamases, altering the beta-lactam targets of penicillin-binding proteins (PBPs), reducing transport of beta-lactams into the periplasmic space via changes in porins, and using the mechanisms for exclusion of beta-lactams by way of efflux pumps. Resistance may result from intrinsic properties of organisms, through gene mutations, and through plasmid- and transposon-specified genes.
